Glycine, serine, alanine, and threonine metabolism in Paracoccus chinensis CGMCC 1 7655
Subsystem of EMBL GEMs Paracoccus chinensis CGMCC 1 7655, a genome-scale metabolic model of Paracoccus chinensis CGMCC 1 7655. It holds 3 reactions and 3 genes.
The model file names no subsystems; reactions are grouped by the subsystem or pathway that their identifiers have in BiGG, VMH, KEGG or MetaCyc, so a group may be only a fragment of its pathway.

1. HSDx, EC 1.1.1.3
   L-Homoserine + NAD+ <=> L-Aspartate 4-semialdehyde + H+ + NADH  (cytosol)
   Genes: WP_090755513.1

2. L-allo-Threonine Aldolase (THRA2i), EC 4.1.2.5
   L-Allo-threonine => Acetaldehyde + Glycine  (cytosol)
   Genes: WP_090754166.1 or WP_090754519.1

3. Threonine aldolase (THRAi), EC 4.1.2.5
   L-Threonine => Acetaldehyde + Glycine  (cytosol)
   Genes: WP_090754166.1 or WP_090754519.1